Lipoprotein biosynthesis (N-acyl transfer) in Mycolicibacterium madagascariense

Class: Protein modification. Proteins placed by automatic annotation (unreviewed entries).

Member: apolipoprotein N-acyltransferase (EC 2.3.1.269). Genes: lnt (MMAD_32980, A0A7I7XIM6)
  N-terminal S-1,2-diacyl-sn-glyceryl-L-cysteinyl-[lipoprotein] + a glycerophospholipid = N-acyl-S-1,2-diacyl-sn-glyceryl-L-cysteinyl-[lipoprotein] + a 2-acyl-sn-glycero-3-phospholipid + H(+) [RHEA:48228]
